FMN biosynthesis in Legionella worsleiensis

Class: Cofactor biosynthesis. Proteins placed by automatic annotation (unreviewed entries).

Sub-pathway: FMN from riboflavin (ATP route)
Step 1 of 1: riboflavin kinase (EC 2.7.1.26); FAD synthase (EC 2.7.7.2). Genes: ribF (Lwor_1727, A0A0W1A916)
  riboflavin + ATP = FMN + ADP + H(+) [RHEA:14357]
  FMN + ATP + H(+) = FAD + diphosphate [RHEA:17237]
